A KEGG organism pathway
Organism: Thiomicrorhabdus lithotrophica (Prokaryotes > Bacteria > other Gammaproteobacteria > Thiomicrorhabdus)
Projected from a reference pathway through KEGG orthologs, so not all of it need apply to this organism.

Reaction sequence 1 (genes listed for only part of it)
1) 3-Phospho-D-glycerate => 3-Phosphonooxypyruvate. Reaction R01513. No gene is listed for this step.
2) 3-Phosphonooxypyruvate => O-Phospho-L-serine. O-Phospho-L-serine + 2-Oxoglutarate <=> 3-Phosphonooxypyruvate + L-Glutamate (R04173, EC 2.6.1.52). Catalysed by phosphoserine aminotransferase: serC (NR989_05545).
3) O-Phospho-L-serine => L-Serine. O-Phospho-L-serine + H2O <=> L-Serine + Orthophosphate (R00582, EC 3.1.3.3). Catalysed by phosphoserine phosphatase: serB (NR989_03230).

Reaction sequence 2 (genes listed for only part of it)
1) Formaldehyde => Glycerone. Reaction R01440. No gene is listed for this step.
2) Glycerone => Glycerone phosphate. Reaction R01011. No gene is listed for this step.
3) Glycerone phosphate <=> D-Fructose 1,6-bisphosphate. D-Fructose 1,6-bisphosphate <=> Glycerone phosphate + D-Glyceraldehyde 3-phosphate (R01068, EC 4.1.2.13). Catalysed by fructose-bisphosphate aldolase, class II: fba (NR989_01490).
4) D-Fructose 1,6-bisphosphate => D-Fructose 6-phosphate. D-Fructose 1,6-bisphosphate + H2O <=> D-Fructose 6-phosphate + Orthophosphate (R00762, EC 3.1.3.11). Catalysed by fructose-1,6-bisphosphatase I: NR989_03470.

Further reactions
- Glycine => L-Serine. 5,10-Methylenetetrahydrofolate + Glycine + H2O <=> Tetrahydrofolate + L-Serine (R00945, EC 2.1.2.1). Catalysed by glycine hydroxymethyltransferase: NR989_06980.
- L-Serine => Hydroxypyruvate. L-Serine + Glyoxylate <=> Hydroxypyruvate + Glycine (R00588, EC 2.6.1.45). Catalysed by alanine-glyoxylate transaminase / serine-glyoxylate transaminase / serine-pyruvate transaminase: NR989_00415.
- 2-Phospho-D-glycerate <=> Phosphoenolpyruvate. 2-Phospho-D-glycerate <=> Phosphoenolpyruvate + H2O (R00658, EC 4.2.1.11). Catalysed by enolase 1/2/3: eno (NR989_05915).
- Phosphoenolpyruvate => Oxaloacetate. Orthophosphate + Oxaloacetate <=> H2O + Phosphoenolpyruvate + CO2 (R00345, EC 4.1.1.31). Catalysed by phosphoenolpyruvate carboxylase: ppc (NR989_03460).
- Acetate <=> Acetyl-CoA. ATP + Acetate + CoA <=> AMP + Diphosphate + Acetyl-CoA (R00235, EC 6.2.1.1). Catalysed by acetyl-CoA synthetase: acs (NR989_05095).
- Phosphoenolpyruvate => (2R)-O-Phospho-3-sulfolactate. (2R)-O-Phospho-3-sulfolactate <=> Sulfite + Phosphoenolpyruvate (R07476, EC 4.4.1.19). Catalysed by phosphosulfolactate synthase: NR989_03660.
- D-Fructose 6-phosphate => D-Fructose 1,6-bisphosphate. ATP + D-Fructose 6-phosphate <=> ADP + D-Fructose 1,6-bisphosphate (R00756, EC 2.7.1.11). Catalysed by ATP-dependent phosphofructokinase / diphosphate-dependent phosphofructokinase: NR989_07345.
- L-Serine => 5,10-Methylenetetrahydromethanopterin. L-Serine + 5,6,7,8-Tetrahydromethanopterin <=> 5,10-Methylenetetrahydromethanopterin + Glycine + H2O (R09099, EC 2.1.2.1). Catalysed by glycine hydroxymethyltransferase: NR989_06980.
- 2-Phospho-D-glycerate <=> 3-Phospho-D-glycerate (R01518, EC 5.4.2.12). Catalysed by 2,3-bisphosphoglycerate-independent phosphoglycerate mutase: gpmI (NR989_10500).
- Pyruvate => Phosphoenolpyruvate. ATP + Pyruvate + H2O <=> AMP + Phosphoenolpyruvate + Orthophosphate (R00199, EC 2.7.9.2). Catalysed by pyruvate, water dikinase: ppsA (NR989_08565).

Name of this pathway: Methane metabolism - Thiomicrorhabdus lithotrophica
KEGG pathway tlh00680
Class: Metabolism > Energy metabolism
